MapMan bin: Secondary metabolism > phenolics > flavonoid biosynthesis > flavonol glycosides > flavonol-3-O-rhamnosyltransferase
Species: Cardamine hirsuta
Database: MapMan bin assignment (PLAZA 5.0)
Identifier: 9.2.2.7.2
Parent bin: Secondary metabolism > phenolics > flavonoid biosynthesis > flavonol glycosides

Genes assigned to this bin (3):
- CARHR196130
- CARHR196140
- CARHR196160
